Organism: Mus musculus (translated from human by orthology)

Regulation collected from pathway and interaction resources:
Atm (Serine-protein kinase ATM) acts on [this gene product] [SPIKE; PMID 17525332]
Cdk9 (Cyclin-dependent kinase 9) acts on [this gene product] [HPRD, PhosphoPoint; PMID 9649438]
Binding partners, no direction known: Fez1 [HPRD, SPIKE; PMID 16169070]; Gtf2f2 [HPRD, SPIKE; PMID 10454543, 16189514]; [this gene product] [HINT, HPRD; PMID 10454543, 10913173, 11780068, 30567737]; Sf3a2 [BioGRID, HINT, HPRD, SPIKE; PMID 9710584, 35271311, 17332742]; Sf3b1 [HINT, IntAct; PMID 30567737, 32494006, 34822310, 35271311, 36797247, 38196034]; Snrpb [HINT, IntAct, SPIKE; PMID 17353931, 33961781, 35271311, 17145710]; Snrpb2 [HINT, HPRD; PMID 11780068, 33961781, 35271311]; Snrpn [HINT, IntAct, SPIKE; PMID 17353931, 33961781, 17145710]

Target: Htatsf1
Identifier: Q8BGC0
Protein name: 17S U2 SnRNP complex component HTATSF1